# Protein homeostasis > ubiquitin-proteasome system > 26S proteasome > 20S core particle > beta-type components > component beta type-7

Organism: Pisum sativum
Source: MapMan bin assignment (PLAZA 5.0)

Genes assigned to this bin (3):
- Psat1g037480
- Psat7g137080
- Psat7g223560

Identifier: 19.2.5.1.2.7
Parent bin: Protein homeostasis > ubiquitin-proteasome system > 26S proteasome > 20S core particle > beta-type components
